Organism: Actinoplanes xinjiangensis. Proteins placed by automatic annotation (unreviewed entries).

Sub-pathway: pyridoxal 5'-phosphate from pyridoxine 5'-phosphate
Step 1 of 1: pyridoxal 5'-phosphate synthase (EC 1.4.3.5). Genes: pdxH (BC793_14212, A0A316EGK0)
  pyridoxine 5'-phosphate + O2 = pyridoxal 5'-phosphate + H2O2 [RHEA:15149]
  pyridoxamine 5'-phosphate + O2 + H2O = pyridoxal 5'-phosphate + H2O2 + NH4(+) [RHEA:15817]

Pathway: pyridoxal 5'-phosphate salvage (cofactor metabolism) in Actinoplanes xinjiangensis.
